Organism: Fluviicola taffensis DSM 16823. Proteins placed by automatic annotation (unreviewed entries).

Sub-pathway: D-glycero-alpha-D-manno-heptose 7-phosphate and D-glycero-beta-D-manno-heptose 7-phosphate from sedoheptulose 7-phosphate
Step 1 of 1: D-sedoheptulose-7-phosphate isomerase (EC 5.3.1.28). Genes: gmhA (Fluta_2420, F2ID11)
  2 D-sedoheptulose 7-phosphate = D-glycero-alpha-D-manno-heptose 7-phosphate + D-glycero-beta-D-manno-heptose 7-phosphate [RHEA:27489]

Pathway: D-glycero-D-manno-heptose 7-phosphate biosynthesis (carbohydrate biosynthesis) in Fluviicola taffensis DSM 16823.
